Citrate cycle (TCA cycle) - Enterobacter hormaechei subsp. hormaechei
KEGG pathway eclz00020
Organism: Enterobacter hormaechei subsp. hormaechei (Prokaryotes > Bacteria > Enterobacteria > Enterobacter)
Genes are placed on KEGG's reference pathway by orthology. The organism may not use every step.
Class: Metabolism > Carbohydrate metabolism

The citrate cycle (TCA cycle, Krebs cycle) is an important aerobic pathway for the final steps of the oxidation of carbohydrates and fatty acids. The cycle starts with acetyl-CoA, the activated form of acetate, derived from glycolysis and pyruvate oxidation for carbohydrates and from beta oxidation of fatty acids. The two-carbon acetyl group in acetyl-CoA is transferred to the four-carbon compound of oxaloacetate to form the six-carbon compound of citrate. In a series of reactions two carbons in citrate are oxidized to CO2 and the reaction pathway supplies NADH for use in the oxidative phosphorylation and other metabolic processes. The pathway also supplies important precursor metabolites including 2-oxoglutarate. At the end of the cycle the remaining four-carbon part is transformed back to oxaloacetate. According to the genome sequence data, many organisms seem to lack genes for the full cycle, but contain genes for specific segments.

Citrate cycle (TCA cycle, Krebs cycle) (module M00009, complete in this genome):
1) Acetyl-CoA + Oxaloacetate <=> Citrate. Citrate + CoA <=> Acetyl-CoA + H2O + Oxaloacetate (R00351, EC 2.3.3.1). Catalysed by citrate synthase: gltA (LI64_06715).
2) Citrate <=> Isocitrate. Citrate <=> cis-Aconitate + H2O (R01325, EC 4.2.1.3). Catalysed by aconitate hydratase: LI64_12020; aconitate hydratase 2 / 2-methylisocitrate dehydratase: LI64_03900. Then: Isocitrate <=> cis-Aconitate + H2O (R01900, EC 4.2.1.3). Catalysed by aconitate hydratase: LI64_12020; aconitate hydratase 2 / 2-methylisocitrate dehydratase: LI64_03900. Alternatively: Citrate <=> Isocitrate (R01324, EC 4.2.1.3). Catalysed by aconitate hydratase: LI64_12020; aconitate hydratase 2 / 2-methylisocitrate dehydratase: LI64_03900.
3) Isocitrate => 2-Oxoglutarate. Isocitrate + NADP+ <=> Oxalosuccinate + NADPH + H+ (R01899, EC 1.1.1.42). Catalysed by isocitrate dehydrogenase: LI64_08820. Then: Oxalosuccinate <=> 2-Oxoglutarate + CO2 (R00268, EC 1.1.1.42). Catalysed by isocitrate dehydrogenase: LI64_08820. Alternatively: Isocitrate + NADP+ <=> 2-Oxoglutarate + CO2 + NADPH + H+ (R00267, EC 1.1.1.42). Catalysed by isocitrate dehydrogenase: LI64_08820.
4) 2-Oxoglutarate + Enzyme N6-(lipoyl)lysine => [Dihydrolipoyllysine-residue succinyltransferase] S-succinyldihydrolipoyllysine. 2-Oxoglutarate + Thiamin diphosphate <=> 3-Carboxy-1-hydroxypropyl-ThPP + CO2 (R00621, EC 1.2.4.2). Catalysed by 2-oxoglutarate dehydrogenase E1 component: LI64_06740. Then: 3-Carboxy-1-hydroxypropyl-ThPP + Enzyme N6-(lipoyl)lysine <=> [Dihydrolipoyllysine-residue succinyltransferase] S-succinyldihydrolipoyllysine + Thiamin diphosphate (R03316, EC 1.2.4.2). Catalysed by 2-oxoglutarate dehydrogenase E1 component: LI64_06740. Alternatively: 2-Oxoglutarate + Enzyme N6-(lipoyl)lysine <=> [Dihydrolipoyllysine-residue succinyltransferase] S-succinyldihydrolipoyllysine + CO2 (R01700, EC 1.2.4.2). Catalysed by 2-oxoglutarate dehydrogenase E1 component: LI64_06740.
5) [Dihydrolipoyllysine-residue succinyltransferase] S-succinyldihydrolipoyllysine <=> Succinyl-CoA + Enzyme N6-(dihydrolipoyl)lysine. Succinyl-CoA + Enzyme N6-(dihydrolipoyl)lysine <=> CoA + [Dihydrolipoyllysine-residue succinyltransferase] S-succinyldihydrolipoyllysine (R02570, EC 2.3.1.61). Catalysed by 2-oxoglutarate dehydrogenase E2 component (dihydrolipoamide succinyltransferase): LI64_06745.
6) Enzyme N6-(dihydrolipoyl)lysine <=> Enzyme N6-(lipoyl)lysine. Enzyme N6-(dihydrolipoyl)lysine + NAD+ <=> Enzyme N6-(lipoyl)lysine + NADH + H+ (R07618, EC 1.8.1.4). Catalysed by dihydrolipoyl dehydrogenase: LI64_03880.
7) Succinyl-CoA <=> Succinate. ATP + Succinate + CoA <=> ADP + Orthophosphate + Succinyl-CoA (R00405, EC 6.2.1.5). Catalysed by succinyl-CoA synthetase alpha subunit: LI64_06755; succinyl-CoA synthetase beta subunit: sucC (LI64_06750).
8) Succinate <=> Fumarate. Quinone + Succinate <=> Hydroquinone + Fumarate (R02164, EC 1.3.5.1). Catalysed by succinate dehydrogenase flavoprotein subunit: sdhA (LI64_06730); succinate dehydrogenase iron-sulfur subunit: sdhB (LI64_06735); succinate dehydrogenase cytochrome b subunit: sdhC (LI64_06720); succinate dehydrogenase membrane anchor subunit: sdhD (LI64_06725); succinate dehydrogenase flavoprotein subunit: LI64_02160; succinate dehydrogenase iron-sulfur subunit: LI64_02155; succinate dehydrogenase subunit C: LI64_02150; succinate dehydrogenase subunit D: LI64_02145.
9) Fumarate <=> (S)-Malate. (S)-Malate <=> Fumarate + H2O (R01082, EC 4.2.1.2). Catalysed by fumarate hydratase D: LI64_09470; fumarate hydratase, class I: LI64_09800, LI64_13630; fumarate hydratase, class II: fumC (LI64_09805).
10) (S)-Malate => Oxaloacetate. (S)-Malate + NAD+ <=> Oxaloacetate + NADH + H+ (R00342, EC 1.1.1.37). Catalysed by malate dehydrogenase: LI64_19330. Alternatively: (S)-Malate + Quinone <=> Oxaloacetate + Hydroquinone (R00361, EC 1.1.5.4). Catalysed by malate dehydrogenase (quinone): LI64_14540.

Pyruvate oxidation, pyruvate => acetyl-CoA (module M00307, complete in this genome):
1) Pyruvate + Thiamin diphosphate => 2-(alpha-Hydroxyethyl)thiamine diphosphate. Pyruvate + Thiamin diphosphate <=> 2-(alpha-Hydroxyethyl)thiamine diphosphate + CO2 (R00014, EC 1.2.4.1). Catalysed by pyruvate dehydrogenase E1 component: aceE (LI64_03870).
2) 2-(alpha-Hydroxyethyl)thiamine diphosphate + Enzyme N6-(lipoyl)lysine <=> [Dihydrolipoyllysine-residue acetyltransferase] S-acetyldihydrolipoyllysine + Thiamin diphosphate (R03270, EC 1.2.4.1). Catalysed by pyruvate dehydrogenase E1 component: aceE.
3) [Dihydrolipoyllysine-residue acetyltransferase] S-acetyldihydrolipoyllysine <=> Acetyl-CoA + Enzyme N6-(dihydrolipoyl)lysine. Acetyl-CoA + Enzyme N6-(dihydrolipoyl)lysine <=> CoA + [Dihydrolipoyllysine-residue acetyltransferase] S-acetyldihydrolipoyllysine (R02569, EC 2.3.1.12). Catalysed by pyruvate dehydrogenase E2 component (dihydrolipoyllysine-residue acetyltransferase): aceF (LI64_03875).
  Alternative to steps 1-3: Pyruvate => Acetyl-CoA. Pyruvate + CoA + NAD+ <=> Acetyl-CoA + CO2 + NADH + H+ (R00209, EC 1.2.1.104). Catalysed by pyruvate dehydrogenase E1 component: aceE; dihydrolipoyl dehydrogenase: LI64_03880; pyruvate dehydrogenase E2 component (dihydrolipoyllysine-residue acetyltransferase): aceF. Alternatively: 2 Reduced ferredoxin + Acetyl-CoA + CO2 + 2 H+ <=> 2 Oxidized ferredoxin + Pyruvate + CoA (R01196, EC 1.2.7.1). Catalysed by pyruvate-ferredoxin/flavodoxin oxidoreductase: LI64_10705. Alternatively: Pyruvate + CoA + Oxidized flavodoxin <=> Acetyl-CoA + CO2 + Reduced flavodoxin (R10866, EC 1.2.8.1). Catalysed by pyruvate-ferredoxin/flavodoxin oxidoreductase: LI64_10705.
4) Enzyme N6-(dihydrolipoyl)lysine <=> Enzyme N6-(lipoyl)lysine. Reaction R07618 (LI64_03880), as in step 6 of module M00009.

Further reactions:
  Oxaloacetate => Phosphoenolpyruvate. ATP + Oxaloacetate <=> ADP + Phosphoenolpyruvate + CO2 (R00341, EC 4.1.1.49). Catalysed by phosphoenolpyruvate carboxykinase (ATP): LI64_20070.

Compounds on the reference map, across all species:
Pyruvate; Acetyl-CoA; 2-Oxoglutarate; Oxaloacetate; Succinate; Thiamin diphosphate; Phosphoenolpyruvate; Succinyl-CoA; Fumarate; (S)-Malate; Citrate; Isocitrate; cis-Aconitate; 2-(alpha-Hydroxyethyl)thiamine diphosphate; Oxalosuccinate; 3-Carboxy-1-hydroxypropyl-ThPP; Enzyme N6-(lipoyl)lysine; Enzyme N6-(dihydrolipoyl)lysine; [Dihydrolipoyllysine-residue succinyltransferase] S-succinyldihydrolipoyllysine; [Dihydrolipoyllysine-residue acetyltransferase] S-acetyldihydrolipoyllysine

Modules complete in this genome:
  Citrate cycle, first carbon oxidation, oxaloacetate => 2-oxoglutarate (M00010)
  Citrate cycle, second carbon oxidation, 2-oxoglutarate => oxaloacetate (M00011)
  Gluconeogenesis, oxaloacetate => fructose-6P (M00003)
  Citrate cycle (TCA cycle, Krebs cycle) (M00009)
  Pyruvate oxidation, pyruvate => acetyl-CoA (M00307)

Related pathways:
  Glycolysis / Gluconeogenesis; Ascorbate and aldarate metabolism; Fatty acid biosynthesis; Fatty acid degradation; Oxidative phosphorylation; Arginine biosynthesis; Alanine, aspartate and glutamate metabolism; Valine, leucine and isoleucine degradation; Tyrosine metabolism; D-Amino acid metabolism; Glyoxylate and dicarboxylate metabolism
